One subsystem of Path2Models BMID000000141266, a genome-scale metabolic model of Candida glabrata (strain ATCC 2001 / CBS 138 / JCM 3761 / NBRC 0622 / NRRL Y-65): 25 reactions and 28 genes.
The model assigns no subsystems; reactions are grouped by the KEGG pathway of their KEGG reaction, so a group may be only a fragment of its pathway. Arrows are two-way because the pipeline did not curate directions.

1. Dolichyl-diphosphate phosphohydrolase, EC 3.6.1.43
   H2O + Dolichyl diphosphate ⇌ 2 H(+) + Dolichyl phosphate + phosphate  (intracellular)
   Genes: CAGL0K04103g

2. R06262_c, EC 2.4.1.267
   Dolichyl phosphate + MNXM9336 ⇌ (alpha-D-Mannosyl)8-beta-D-mannosyl-diacetylchitobiosyldiphosphodolichol + Dolichyl beta-D-glucosyl phosphate  (intracellular)
   Genes: CAGL0E02629g

3. R06261_c, EC 2.4.1.261
   Dolichyl phosphate D-mannose + MNXM9273 ⇌ (alpha-D-Mannosyl)8-beta-D-mannosyl-diacetylchitobiosyldiphosphodolichol + Dolichyl phosphate  (intracellular)
   Genes: CAGL0K05005g

4. MNXR36298_i, EC 2.4.1.260
   Dolichyl phosphate + MNXM9273 ⇌ Dolichyl phosphate D-mannose + MNXM9265  (intracellular)
   Genes: CAGL0M10769g

5. R06259_c, EC 2.4.1.259
   Dolichyl phosphate + MNXM9265 ⇌ Dolichyl phosphate D-mannose + MNXM9262  (intracellular)
   Genes: CAGL0K05005g

6. R06258_c, EC 2.4.1.258
   Dolichyl phosphate + MNXM9262 ⇌ Dolichyl phosphate D-mannose + (alpha-D-Mannosyl)4-beta-D-mannosyl-diacetylchitobiosyldiphosphodolichol  (intracellular)
   Genes: CAGL0A04587g

7. GDPmannose:dolichyl-phosphate O-beta-D-mannosyltransferase, EC 2.4.1.83
   H(+) + GDP-alpha-D-mannose + Dolichyl phosphate ⇌ Dolichyl phosphate D-mannose + GDP(2-)  (intracellular)
   Genes: CAGL0G09955g

8. glycosyl transferase family 1 protein, EC 2.4.1.131
   GDP-alpha-D-mannose + MNXM9326 ⇌ GDP(2-) + (alpha-D-Mannosyl)4-beta-D-mannosyl-diacetylchitobiosyldiphosphodolichol  (intracellular)
   Genes: CAGL0D01122g

9. GDPmannose:glycolipid 1,3-alpha-D-mannosyltransferase, EC 2.4.1.132
   GDP(2-) + alpha-D-Mannosyl-beta-D-mannosyl-diacetylchitobiosyldiphosphodolichol ⇌ beta-D-Mannosyldiacetylchitobiosyldiphosphodolichol + GDP-alpha-D-mannose  (intracellular)
   Genes: CAGL0M05731g

10. GDPmannose:chitobiosyldiphosphodolichol beta-D-mannosyltransferase, EC 2.4.1.142
   GDP(2-) + beta-D-Mannosyldiacetylchitobiosyldiphosphodolichol ⇌ N,N'-Diacetylchitobiosyldiphosphodolichol + GDP-alpha-D-mannose  (intracellular)
   Genes: CAGL0K12342g

11. UDP-N-acetyl-D-glucosamine:N-acetyl-D-glucosaminyl diphosphodolichol N-acetyl-D-glucosaminyltransferase, EC 2.4.1.141
   H(+) + UDP + N,N'-Diacetylchitobiosyldiphosphodolichol ⇌ UDP-N-acetyl-alpha-D-glucosamine(2-) + N-Acetyl-D-glucosaminyldiphosphodolichol  (intracellular)
   Genes: CAGL0E04180g or CAGL0D06270g

12. UDP-N-acetyl-D-glucosamine:dolichyl-phosphate N-acetyl-D-glucosamine phosphotransferase, EC 2.7.8.15
   UDP-N-acetyl-alpha-D-glucosamine(2-) + Dolichyl phosphate ⇌ UMP(2-) + N-Acetyl-D-glucosaminyldiphosphodolichol  (intracellular)
   Genes: CAGL0C01727g

13. GDP-mannose:glycolipid 1,2-alpha-D-mannosyltransferase, EC 2.4.1.131
   GDP-alpha-D-mannose + MNXM9296 ⇌ GDP(2-) + MNXM9326  (intracellular)
   Genes: CAGL0D01122g

14. GDP-D-mannose:D-Man-alpha-(1->3)-D-Man-beta-(1->4)-D-GlcNAc-beta-(1->4)-D-GlcNAc-diphosphodolichol alpha-6-mannosyltransferase, EC 2.4.1.257
   GDP(2-) + MNXM9296 ⇌ alpha-D-Mannosyl-beta-D-mannosyl-diacetylchitobiosyldiphosphodolichol + GDP-alpha-D-mannose  (intracellular)
   Genes: CAGL0M05731g

15. UDPglucose:dolichyl-phosphate beta-D-glucosyltransferase, EC 2.4.1.117
   UDP + Dolichyl beta-D-glucosyl phosphate ⇌ UDP-D-glucose(2-) + Dolichyl phosphate  (intracellular)
   Genes: CAGL0E06028g

16. CTP:dolichol O-phosphotransferase, EC 2.7.1.108
   2 H(+) + CDP + Dolichyl phosphate ⇌ CTP(3-) + Dolichol  (intracellular)
   Genes: CAGL0M07700g

17. dolichyl-phosphate phosphohydrolase, EC 3.1.3.51
   H2O + Dolichyl phosphate ⇌ phosphate + Dolichol  (intracellular)
   Genes: CAGL0M07700g

18. R06264_c, EC 2.4.1.-, 2.4.1.256
   Dolichyl phosphate + MNXM9308 ⇌ Dolichyl beta-D-glucosyl phosphate + MNXM9258  (intracellular)
   Genes: CAGL0L06556g

19. R06263_c, EC 2.4.1.265
   Dolichyl phosphate + MNXM9258 ⇌ Dolichyl beta-D-glucosyl phosphate + MNXM9336  (intracellular)
   Genes: CAGL0L10450g

20. Dolichyl-beta-D-glucosyl-phosphate dolichylphosphohydrolase, EC 3.1.4.48
   H2O + Dolichyl beta-D-glucosyl phosphate ⇌ H(+) + D-glucopyranose + Dolichyl phosphate  (intracellular)
   Genes: CAGL0E06028g

21. MNXR16404_i, EC 3.2.1.84
   H2O + MNXM9298 ⇌ D-glucopyranose + MNXM9295  (intracellular)
   Genes: CAGL0K06963g

22. MNXR16405_i, EC 3.2.1.84
   H2O + MNXM9295 ⇌ D-glucopyranose + MNXM6479  (intracellular)
   Genes: CAGL0K06963g

23. R05982_c, EC 3.2.1.113
   4 H2O + MNXM6479 ⇌ 4 D-mannopyranose + MNXM9328  (intracellular)
   Genes: CAGL0F01771g or CAGL0M00528g

24. MNXR16403_i, EC 3.2.1.106
   H2O + MNXM9288 ⇌ D-glucopyranose + MNXM9298  (intracellular)
   Genes: CAGL0A01452g

25. R05976_c, EC 2.4.99.18
   Dolichyl diphosphate + MNXM9288 ⇌ Protein asparagine + MNXM9308  (intracellular)
   Genes: CAGL0A00209g or CAGL0B04499g or CAGL0D05742g or CAGL0G07040g or CAGL0I00704g or CAGL0I04125g or CAGL0J08569g or CAGL0L02365g

Subsystem: N-Glycan biosynthesis